Sulfur metabolism in Leptotrichia shahii DSM 19757
Subsystem of AGORA2 Leptotrichia shahii DSM 19757, a genome-scale metabolic model of Leptotrichia shahii DSM 19757, version 2.01. It holds 4 reactions and 6 genes.
Reactions are grouped by the subsystem they have in other AGORA2 strains.

1. Sulfite reductase (ferredoxin), EC 1.8.7.1
   3 Oxidized ferredoxin + 3 H2O + Hydrogen sulfide ⇌ 3 Reduced ferredoxin + 2 H+ + Sulfite  (cytoplasm)
   Genes: B031_RS0105100

2. AMP,sulfite:(FAD) oxidoreductase, EC 1.8.99.2
   AMP + FAD + 2 H+ + Sulfite ⇌ 5-adenylyl sulfate(2-) + FADH2  (cytoplasm)
   Genes: B031_RS0105110 and B031_RS0105115

3. Sulfate adenyltransferase, EC 2.7.7.4
   ATP + GTP + H2O + sulfate → 5-adenylyl sulfate(2-) + GDP + phosphate + Diphosphate  (cytoplasm)
   Genes: B031_RS10655 and B031_RS0105120

4. Thioredoxin reductase (EC 1.8.1.9)
   H+ + NADPH + Oxidized thioredoxin ⇌ NADP+ + Reduced thioredoxin  (cytoplasm)
   Genes: B031_RS0106615